Gut microbiome atlas model msp_1826: Tyrosine metabolism
Organism: unclassified Barnesiellaceae (metagenomic species pangenome msp_1826)
3 reactions.
The model file names no subsystems; reactions are grouped by the subsystem or pathway that their identifiers have in BiGG, VMH, KEGG or MetaCyc, so a group may be only a fragment of its pathway.

reaction | equation | compartment | EC | gene rule | PMID
3-Fumarylpyruvate acylhydrolase | H2O + 3-Fumarylpyruvate → Pyruvate + H+ + Fumarate | cytosol | 3.7.1.5 | - | -
4-Hydroxyphenylacetate:CoA ligase (AMP-forming) | ATP + CoA + H+ + 4-Hydroxyphenylacetate → PPi + AMP + 4-Hydroxyphenylacetyl-CoA | cytosol | 6.2.1.30, 6.2.1.- | - | -
3,4-Dihydroxyphenylethyleneglycol:NAD+ oxidoreductase | NADH + H+ + 3,4-Dihydroxymandelaldehyde → NAD + 3,4-Dihydroxyphenylethyleneglycol | cytosol | 1.1.1.1 | - | -